Lactobacillus futsaii JCM 17355 (Tjmoutinho/Lactobacillus): Lysine biosynthesis
Organism: Companilactobacillus futsaii
7 reactions and 4 genes.
The model file names no subsystems; reactions are grouped by the subsystem or pathway that their identifiers have in BiGG, VMH, KEGG or MetaCyc, so a group may be only a fragment of its pathway.

1. N6-Acetyl-LL-2,6-diaminoheptanedioate amidohydrolase, EC 3.5.1.47
   H2O + N-acetyl-LL-2,6-diaminopimelate <=> Acetate + LL-2,6-Diaminopimelate  (cytosol)
   Genes: 1423818_._3_._peg_._1723

2. LL-2,6-Diaminoheptanedioate 2-epimerase, EC 5.1.1.7
   LL-2,6-Diaminopimelate <=> meso-2,6-Diaminopimelate  (cytosol)
   Genes: 1423818_._3_._peg_._1727

3. meso-2,6-diaminoheptanedioate carboxy-lyase (L-lysine-forming), EC 4.1.1.20
   H+ + meso-2,6-Diaminopimelate <=> CO2 + L-Lysine  (cytosol)
   Genes: 1423818_._3_._peg_._1725

4. UDP-N-acetylmuramoyl-L-alanyl-D-glutamate:(L)-meso-2,6-diaminoheptanedioate gamma-ligase (ADP-forming), EC 6.3.2.13
   ATP + meso-2,6-Diaminopimelate + UDP-N-acetylmuramoyl-L-alanyl-D-glutamate => ADP + Phosphate + H+ + UDP-N-acetylmuramoyl-L-alanyl-D-gamma-glutamyl-meso-2-6-diaminopimelate  (cytosol)

5. UDP-N-acetylmuramoyl-L-alanyl-D-glutamyl-meso-2,6-diaminoheptanedioate:D-alanyl-D-alanine ligase(ADP-forming), EC 6.3.2.10, 6.3.2.15
   ATP + Ala-Ala + UDP-N-acetylmuramoyl-L-alanyl-D-gamma-glutamyl-meso-2-6-diaminopimelate => ADP + Phosphate + H+ + UDP-N-acetylmuramoyl-L-alanyl-D-glutamyl-6-carboxy-L-lysyl-D-alanyl- D-alanine  (cytosol)

6. rxn03012, EC 3.5.99.-
   L-2-Amino-6-oxopimelate => H2O + H+ + tetrahydrodipicolinate  (cytosol)

7. Acetyl-CoA:L-2,3,4,5-tetrahydrodipicolinate N2-acetyltransferase, EC 2.3.1.89
   H2O + Acetyl-CoA + tetrahydrodipicolinate <=> CoA + L-2-Acetamido-6-oxopimelate  (cytosol)
   Genes: 1423818_._3_._peg_._1724

Genes: 1423818_._3_._peg_._1724, 1423818_._3_._peg_._1727, 1423818_._3_._peg_._1723, 1423818_._3_._peg_._1725